Formaldehyde assimilation via RuMP pathway in Geobacillus zalihae

Class: One-carbon metabolism. Proteins placed by automatic annotation (unreviewed entries).

Sub-pathway: D-fructose 6-phosphate from D-ribulose 5-phosphate and formaldehyde
Step 1 of 2: 3-hexulose-6-phosphate synthase (EC 4.1.2.43). Genes: hxlA (IC807_06470, A0A7H1RYB4)
  D-ribulose 5-phosphate + formaldehyde = D-arabino-hex-3-ulose 6-phosphate [RHEA:25201]
